Pyrroloquinoline quinone biosynthesis in Kushneria indalinina DSM 14324

Class: Cofactor biosynthesis. Proteins placed by automatic annotation (unreviewed entries).

Member: pyrroloquinoline-quinone synthase (EC 1.3.3.11). Genes: pqqC (C8D72_0280, A0A3D9DXW4)
  6-(2-amino-2-carboxyethyl)-7,8-dioxo-1,2,3,4,7,8-hexahydroquinoline-2,4-dicarboxylate + 3 O2 = pyrroloquinoline quinone + 2 H2O2 + 2 H2O + H(+) [RHEA:10692]
Member: PqqA peptide cyclase (EC 1.21.98.4). Genes: pqqE (C8D72_0282, A0A3D9DZ70)
  [PQQ precursor protein] + S-adenosyl-L-methionine = E-Y cross-linked-[PQQ precursor protein] + 5'-deoxyadenosine + L-methionine + H(+) [RHEA:56836]
Other members. Genes: C8D72_0281 (A0A3D9DXX9), pqqB (C8D72_0279, A0A3D9DXY1)
